# Protein homeostasis > protein quality control > smallHsp holdase chaperone activities

Organism: Eucalyptus grandis
Source: MapMan bin assignment (PLAZA 5.0)

Protein homeostasis > protein quality control > smallHsp holdase chaperone activities > class-C-I protein (21):
- LOC104422443 (18.1 kDa class I heat shock protein)
- Eucgr.J01982
- Eucgr.J01978
- LOC104422425 (18.1 kDa class I heat shock protein)
- Eucgr.J01981
- LOC104422428 (18.1 kDa class I heat shock protein)
- LOC104422449 (18.1 kDa class I heat shock protein)
- LOC104432744 (17.4 kDa class I heat shock protein)
- LOC104422433 (18.1 kDa class I heat shock protein)
- Eucgr.L03214
- LOC104423843 (18.1 kDa class I heat shock protein)
- Eucgr.J01980
- LOC104421710 (18.1 kDa class I heat shock protein)
- LOC104422427 (17.5 kDa class I heat shock protein)
- LOC104422438 (18.1 kDa class I heat shock protein)
- LOC104422440 (18.1 kDa class I heat shock protein)
- Eucgr.L02232
- LOC104422442 (18.1 kDa class I heat shock protein)
- LOC104422451 (18.1 kDa class I heat shock protein)
- LOC104430446 (18.1 kDa class I heat shock protein)
- Eucgr.L03261

Protein homeostasis > protein quality control > smallHsp holdase chaperone activities > class-PX protein (1):
LOC104449754

Protein homeostasis > protein quality control > smallHsp holdase chaperone activities > class-P protein (3):
- Eucgr.L02980
- LOC104424548 (small heat shock protein, chloroplastic)
- LOC104437376 (small heat shock protein, chloroplastic)

Protein homeostasis > protein quality control > smallHsp holdase chaperone activities > class-ER protein (2):
- LOC104450758 (22.0 kDa class IV heat shock protein)
- LOC104452453 (22.7 kDa class IV heat shock protein)

Protein homeostasis > protein quality control > smallHsp holdase chaperone activities > class-C-II protein (5):
- Eucgr.L02860
- LOC108958104 (18.8 kDa class II heat shock protein)
- Eucgr.C00684
- LOC104436331 (17.1 kDa class II heat shock protein)
- LOC104437870 (17.9 kDa class II heat shock protein)

Protein homeostasis > protein quality control > smallHsp holdase chaperone activities > class-C-III protein (1):
- LOC104419505 (17.4 kDa class III heat shock protein)

Protein homeostasis > protein quality control > smallHsp holdase chaperone activities > class-C-V protein (1):
LOC104441393

Protein homeostasis > protein quality control > smallHsp holdase chaperone activities > class-C-VI protein (1):
- LOC104448353 (21.7 kDa class VI heat shock protein)

Protein homeostasis > protein quality control > smallHsp holdase chaperone activities > class-M-I protein (3):
- LOC104441907 (23.6 kDa heat shock protein, mitochondrial)
- LOC104441911 (small heat shock protein, chloroplastic)
- LOC104443693 (23.6 kDa heat shock protein, mitochondrial)

Protein homeostasis > protein quality control > smallHsp holdase chaperone activities > class-M-II protein (1):
- LOC104450557 (26.5 kDa heat shock protein, mitochondrial)

Identifier: 19.1.8
Parent bin: Protein homeostasis > protein quality control
Child terms with annotated genes: Protein homeostasis > protein quality control > smallHsp holdase chaperone activities > class-C-I protein (21); Protein homeostasis > protein quality control > smallHsp holdase chaperone activities > class-PX protein (1); Protein homeostasis > protein quality control > smallHsp holdase chaperone activities > class-P protein (3); Protein homeostasis > protein quality control > smallHsp holdase chaperone activities > class-ER protein (2); Protein homeostasis > protein quality control > smallHsp holdase chaperone activities > class-C-II protein (5); Protein homeostasis > protein quality control > smallHsp holdase chaperone activities > class-C-III protein (1); Protein homeostasis > protein quality control > smallHsp holdase chaperone activities > class-C-V protein (1); Protein homeostasis > protein quality control > smallHsp holdase chaperone activities > class-C-VI protein (1); Protein homeostasis > protein quality control > smallHsp holdase chaperone activities > class-M-I protein (3); Protein homeostasis > protein quality control > smallHsp holdase chaperone activities > class-M-II protein (1)
